Organism: Chenopodium quinoa
Source: MapMan bin assignment (PLAZA 5.0)

Genes assigned to this bin (2):
- LOC110715930 (DNA repair protein RAD51 homolog)
- LOC110721849 (DNA repair protein RAD51 homolog)

MapMan bin: DNA damage response > homologous recombination repair (HR) > BRCC DNA-damage response complex > component RAD51
Identifier: 14.3.2.4
Parent bin: DNA damage response > homologous recombination repair (HR) > BRCC DNA-damage response complex
